Lysine degradation in unclassified Oscillospiraceae (metagenomic species pangenome msp_1016)
Subsystem of Gut microbiome atlas model msp_1016, a genome-scale metabolic model of unclassified Oscillospiraceae (metagenomic species pangenome msp_1016). It holds 5 reactions.
The model file names no subsystems; reactions are grouped by the subsystem or pathway that their identifiers have in BiGG, VMH, KEGG or MetaCyc, so a group may be only a fragment of its pathway.

1. L-Lysine 2,3-aminomutase (rxn00321), EC 5.4.3.2
   L-Lysine ⇌ L-beta-Lysine  (cytosol)

2. (3S)-3,6-Diaminohexanoate 5,6-aminomutase (rxn02344), EC 5.4.3.3
   L-beta-Lysine ⇌ (3S,5S)-3,5-Diaminocaproate  (cytosol)

3. Butanoyl-CoA:acetoacetate CoA-transferase (rxn00994), EC 2.8.3.9
   Butyryl-CoA + Acetoacetate ⇌ Butyrate + Acetoacetyl-CoA  (cytosol)

4. 5,10-Methylenetetrahydrofolate:glycine hydroxymethyltransferase (rxn02351), EC 2.1.2.1, 4.1.2.-
   Glycine + 4-Trimethylammoniobutanal ⇌ 3-Hydroxy-N6,N6,N6-trimethyl-L-lysine  (cytosol)

5. L-erythro-3,5-diaminohexanoate:NAD+ oxidoreductase (deaminating) (rxn02403), EC 1.4.1.11
   NADH + NH3 + H+ + (S)-5-Amino-3-oxohexanoate → H2O + NAD + (3S,5S)-3,5-Diaminocaproate  (cytosol)